Organism: [Anoxybacillus] calidus. Proteins placed by automatic annotation (unreviewed entries).

Sub-pathway: (S)-malate from fumarate
Step 1 of 1: fumarate hydratase (EC 4.2.1.2). Genes: fumC (HNQ85_000786, A0A7V9YXZ7)
  (S)-malate = fumarate + H2O [RHEA:12460]

Sub-pathway: isocitrate from oxaloacetate
Step 1 of 2: citrate synthase (unknown stereospecificity) (EC 2.3.3.16); citrate (Si)-synthase (EC 2.3.3.1). Genes: HNQ85_001995 (A0A7W0BVN3)
  oxaloacetate + acetyl-CoA + H2O = citrate + CoA + H(+) [RHEA:16845]
Step 2 of 2: aconitate hydratase (EC 4.2.1.3). Genes: HNQ85_001262 (A0A7V9YYW2)
  citrate = D-threo-isocitrate [RHEA:10336]

Sub-pathway: succinate from succinyl-CoA (ligase route)
Step 1 of 1: succinate--CoA ligase (ADP-forming) (EC 6.2.1.5); succinate--CoA ligase (GDP-forming) (EC 6.2.1.4). Genes: sucC (HNQ85_001060, A0A7W0BUS5), sucD (HNQ85_001061, A0A7W0BW28)
  succinate + ATP + CoA = succinyl-CoA + ADP + phosphate [RHEA:17661]
  GTP + succinate + CoA = succinyl-CoA + GDP + phosphate [RHEA:22120]

Pathway: tricarboxylic acid cycle (carbohydrate metabolism) in [Anoxybacillus] calidus.
